Organism: Oryza nivara. Proteins placed by automatic annotation (unreviewed entries).

Sub-pathway: L-homocysteine from S-adenosyl-L-homocysteine
Step 1 of 1: adenosylhomocysteinase (EC 3.13.2.1). Genes: ONIVA11G12400 (A0A0E0J1P0)
  S-adenosyl-L-homocysteine + H2O = L-homocysteine + adenosine [RHEA:21708]

Pathway: L-homocysteine biosynthesis (amino-acid biosynthesis) in Oryza nivara.
